Organism: Lactuca sativa
Source: MapMan bin assignment (PLAZA 5.0)

Genes assigned to this bin (1):
- Lsat_1_v5_gn_9_18440

MapMan bin: Protein translocation > chloroplast > thylakoid membrane Sec1 translocation system > component SecE1
Identifier: 23.1.5.3
Parent bin: Protein translocation > chloroplast > thylakoid membrane Sec1 translocation system
